Pathway: Protein export - Clavibacter sepedonicus
KEGG pathway cms03060
Organism: Clavibacter sepedonicus (Prokaryotes > Bacteria > Actinomycetota > Clavibacter)
Projected from a reference pathway through KEGG orthologs, so not all of it need apply to this organism.
Class: Genetic Information Processing > Folding, sorting and degradation

## Genes
- secA (CMS0673): preprotein translocase SecA subunit [K03070; EC 7.4.2.8]
- secD (CMS0720): preprotein translocase subunit SecD [K03072]
- secE (CMS2622): preprotein translocase subunit SecE [K03073]
- secF (CMS0721): preprotein translocase subunit SecF [K03074]
- secG (CMS1985): preprotein translocase subunit SecG [K03075]
- CMS0302: preprotein translocase subunit SecY [K03076]
- sipU (CMS0762): signal peptidase I [K03100; EC 3.4.21.89]
- CMS1175: putative signal peptidase [K03101; EC 3.4.23.36]
- ffh (CMS0751): signal recognition particle protein [K03106; EC 3.6.5.4]
- ftsY (CMS0750): fused signal recognition particle receptor [K03110]
- tatA (CMS1676): sec-independent protein translocase protein TatA [K03116]
- tatB (CMS1910): sec-independent protein translocase protein TatB [K03117]
- tatC (CMS1677): sec-independent protein translocase protein TatC [K03118]
- CMS0719: preprotein translocase subunit YajC [K03210]
- CMS0443: putative integral membrane protein [K03217]
- oxaA (CMS3112): membrane insertion protein [K03217]
- CMS0999: putative signal peptidase [K13280; EC 3.4.21.89]
- CMS2797: putative integral membrane protein [K13280; EC 3.4.21.89]
- CMS2802: putative membrane protein [K13280; EC 3.4.21.89]
- CMS2939: putative membrane protein [K13280; EC 3.4.21.89]
